L-methionine biosynthesis via de novo pathway in Paraburkholderia fynbosensis

Class: Amino-acid biosynthesis. Proteins placed by automatic annotation (unreviewed entries).

Sub-pathway: L-homoserine from L-aspartate
Step 1 of 3: aspartate kinase (EC 2.7.2.4). Genes: lysC (LMG27177_03092, A0A6J5G3X7)
  L-aspartate + ATP = 4-phospho-L-aspartate + ADP [RHEA:23776]
Step 2 of 3: aspartate-semialdehyde dehydrogenase (EC 1.2.1.11). Genes: asd (LMG27177_06448, A0A6J5GZT7)
  L-aspartate 4-semialdehyde + phosphate + NADP(+) = 4-phospho-L-aspartate + NADPH + H(+) [RHEA:24284]

Sub-pathway: O-succinyl-L-homoserine from L-homoserine
Step 1 of 1: homoserine O-succinyltransferase (EC 2.3.1.46). Genes: metXS (LMG27177_02862, A0A6J5G4H5)
  L-homoserine + succinyl-CoA = O-succinyl-L-homoserine + CoA [RHEA:22008]

Sub-pathway: L-homocysteine from O-succinyl-L-homoserine
Step 1 of 1. Genes: metZ (LMG27177_06436, A0A6J5GW29)
  O-succinyl-L-homoserine + hydrogen sulfide = L-homocysteine + succinate [RHEA:27826]

Sub-pathway: L-methionine from L-homocysteine (MetE route)
Step 1 of 1: 5-methyltetrahydropteroyltriglutamate--homocysteine S-methyltransferase (EC 2.1.1.14). Genes: metE (LMG27177_07386, A0A6J5H2Y8)
  5-methyltetrahydropteroyltri-L-glutamate + L-homocysteine = tetrahydropteroyltri-L-glutamate + L-methionine [RHEA:21196]

Sub-pathway: L-methionine from L-homocysteine (MetH route)
Step 1 of 1: methionine synthase (EC 2.1.1.13). Genes: metH_2 (LMG27177_05210, A0A6J5GJR6)
  (6S)-5-methyl-5,6,7,8-tetrahydrofolate + L-homocysteine = (6S)-5,6,7,8-tetrahydrofolate + L-methionine [RHEA:11172]

Not placed at a step:
Other members. Genes: hom (LMG27177_00253, A0A6J5FBS3)
